TRNA-queuosine biosynthesis in Rhizorhabdus histidinilytica

Class: tRNA modification. Proteins placed by automatic annotation (unreviewed entries).

Member: preQ1 synthase (EC 1.7.1.13). Genes: queF (SAMN06295920_102235, A0A1T5AUU7)
  7-aminomethyl-7-carbaguanine + 2 NADP(+) = 7-cyano-7-carbaguanine + 2 NADPH + 3 H(+) [RHEA:13409]
Member: tRNA-guanosine(34) preQ1 transglycosylase (EC 2.4.2.29). Genes: tgt (SAMN06295920_101437, A0A1T5A063)
  7-aminomethyl-7-carbaguanine + guanosine(34) in tRNA = 7-aminomethyl-7-carbaguanosine(34) in tRNA + guanine [RHEA:24104]
Member: S-adenosylmethionine:tRNA ribosyltransferase-isomerase (EC 2.4.99.17). Genes: queA (SAMN06295920_101322, A0A1T4ZWZ2)
  7-aminomethyl-7-carbaguanosine(34) in tRNA + S-adenosyl-L-methionine = epoxyqueuosine(34) in tRNA + adenine + L-methionine + 2 H(+) [RHEA:32155]
Member: epoxyqueuosine reductase (EC 1.17.99.6). Genes: queG (SAMN06295920_106330, A0A1T5EC93)
  epoxyqueuosine(34) in tRNA + AH2 = queuosine(34) in tRNA + A + H2O [RHEA:32159]
